# alpha-Linolenic acid metabolism - Citrobacter arsenatis
KEGG pathway cars00592
Organism: Citrobacter arsenatis (Prokaryotes > Bacteria > Enterobacteria > Citrobacter)
Genes are placed on KEGG's reference pathway by orthology. The organism may not use every step.
Class: Metabolism > Lipid metabolism

[Reactions]
3-Oxo-OPC8-CoA => OPC6-CoA. OPC6-CoA + Acetyl-CoA <=> CoA + 3-Oxo-OPC8-CoA (R07891, EC 2.3.1.16). Catalysed by acetyl-CoA acyltransferase: fadA (E1B03_01590), fadI (E1B03_18665).
3-Oxo-OPC6-CoA => OPC4-CoA. OPC4-CoA + Acetyl-CoA <=> CoA + 3-Oxo-OPC6-CoA (R07895, EC 2.3.1.16). Catalysed by acetyl-CoA acyltransferase: fadA, fadI.
3-Oxo-OPC4-CoA => (+)-7-Isojasmonic acid CoA. (+)-7-Isojasmonic acid CoA + Acetyl-CoA <=> CoA + 3-Oxo-OPC4-CoA (R07899, EC 2.3.1.16). Catalysed by acetyl-CoA acyltransferase: fadA, fadI.
Phosphatidylcholine => (9Z,12Z,15Z)-Octadecatrienoic acid. Phosphatidylcholine + H2O <=> 1-Acyl-sn-glycero-3-phosphocholine + (9Z,12Z,15Z)-Octadecatrienoic acid (R07859, EC 3.1.1.4). Catalysed by phospholipase A1/A2: pldA (E1B03_01465).
Phosphatidylcholine => (9Z,12Z,15Z)-Octadecatrienoic acid. Phosphatidylcholine + H2O <=> 2-Acyl-sn-glycero-3-phosphocholine + (9Z,12Z,15Z)-Octadecatrienoic acid (R07860, EC 3.1.1.32). Catalysed by phospholipase A1/A2: pldA.
